# Cell wall organisation > cutin and suberin > biosynthesis regulation > regulatory protein (CFL)

Organism: Oryza sativa Kitaake
Source: MapMan bin assignment (PLAZA 5.0)

Genes assigned to this bin (1):
- OsKitaake02g185800

Identifier: 21.9.3.2
Parent bin: Cell wall organisation > cutin and suberin > biosynthesis regulation
